Adenosylcobalamin biosynthesis in Cohnella endophytica

Class: Cofactor biosynthesis. Proteins placed by automatic annotation (unreviewed entries).

Sub-pathway: adenosylcobalamin from cob(II)yrinate a,c-diamide
Step 2 of 7: corrinoid adenosyltransferase (EC 2.5.1.17). Genes: D7Z26_11220 (A0A494Y272)
  2 cob(II)yrinate a,c diamide + reduced [electron-transfer flavoprotein] + 2 ATP = 2 adenosylcob(III)yrinate a,c-diamide + 2 triphosphate + oxidized [electron-transfer flavoprotein] + 3 H(+) [RHEA:11528]
  2 cob(II)alamin + reduced [electron-transfer flavoprotein] + 2 ATP = 2 adenosylcob(III)alamin + 2 triphosphate + oxidized [electron-transfer flavoprotein] + 3 H(+) [RHEA:28671]

Not placed at a step:
Other members. Genes: D7Z26_11215 (A0A494XVS5)
